Cellular respiration > oxidative phosphorylation > cytochrome c > CCM cytochrome c maturation system (system I) > CcmABC complex > ATP-binding component CcmA
Lotus japonicus, MapMan bin assignment (PLAZA 5.0)

Identifier: 2.4.4.2.1.1
Parent bin: Cellular respiration > oxidative phosphorylation > cytochrome c > CCM cytochrome c maturation system (system I) > CcmABC complex

Genes assigned to this bin (1):
- Lj4g0016734
